Biotin biosynthesis in Halothermothrix orenii H 168

Genome GCF_000020485.1 (Clostridia); 2 of 8 orthologous groups present.

- BioB, Biotin synthase (COG0502; EC 2.8.1.6): HORE_RS09930 (WP_015923632.1, 350 aa)
  (4R,5S)-dethiobiotin + (sulfur carrier)-SH + 2 reduced [2Fe-2S]-[ferredoxin] + 2 S-adenosyl-L-methionine = (sulfur carrier)-H + biotin + 2 5'-deoxyadenosine + 2 L-methionine + 2 oxidized [2Fe-2S]-[ferredoxin]
- BirA2, Biotin-protein ligase (COG0340; EC 6.3.4.15): HORE_RS00415 (WP_050748582.1, 324 aa)
  biotin + L-lysyl-[protein] + ATP = N(6)-biotinyl-L-lysyl-[protein] + AMP + diphosphate + H(+)
Not found in this genome: UbiE (COG2226), CypX (COG2124), BioW (COG1424), BioF (COG0156), BioA (COG0161), BioD (COG0132)
